Gut microbiome atlas model msp_0867: Peptidoglycan biosynthesis
Organism: unclassified Clostridiales 5 (metagenomic species pangenome msp_0867)
8 reactions.
The model file names no subsystems; reactions are grouped by the subsystem or pathway that their identifiers have in BiGG, VMH, KEGG or MetaCyc, so a group may be only a fragment of its pathway.

1. UDP-N-acetylmuramoyl-L-alanyl-D-glutamyl-L-lysine:alanyl-D-alanine (rxn03140), EC 6.3.2.10
   ATP + Ala-Ala + UDP-N-acetylmuramoyl-L-alanyl-D-glutamyl-L-lysine => ADP + Phosphate + H+ + UDP-N-acetylmuramoyl-L-alanyl-D-glutamyl-L-lysyl-D-alanyl-D-alanine  (cytosol)

2. UDP-N-acetylmuramoyl-L-alanyl-D-glutamyl-L-lysine:alanyl-D-alanine (rxn03141), EC 6.3.2.10
   ATP + Ala-Ala + UDP-N-acetylmuramoyl-L-alanyl-gamma-D-glutamyl-L-lysine => ADP + Phosphate + H+ + UDPMurAc(oyl-L-Ala-D-gamma-Glu-L-Lys-D-Ala-D-Ala)  (cytosol)

3. UDPMurAc(oyl-L-Ala-D-gamma-Glu-L-Lys-D-Ala-D-Ala):undecaprenyl- (rxn03903), EC 2.7.8.13
   Undecaprenylphosphate + UDPMurAc(oyl-L-Ala-D-gamma-Glu-L-Lys-D-Ala-D-Ala) <=> UMP + MurAc(oyl-L-Ala-D-gamma-Glu-L-Lys-D-Ala-D-Ala)-diphospho- undecaprenol  (cytosol)

4. UDPMurAc(oyl-L-Ala-D-gamma-Glu-L-Lys-D-Ala-D-Ala):undecaprenyl- (rxn03904), EC 2.7.8.13
   Undecaprenylphosphate + UDP-N-acetylmuramoyl-L-alanyl-D-glutamyl-6-carboxy-L-lysyl-D-alanyl- D-alanine <=> UMP + Undecaprenyl-diphospho-N-acetylmuramoyl-L-alanyl-D-glutamyl-meso-2-6-diaminopimeloyl-D-alanyl-D-alanine  (cytosol)

5. UDP-N-acetylglucosamine-N-acetylmuramyl-(pentapeptide)pyrophosphoryl-undecaprenol N-acetylglucosamine transferase (rxn03408), EC 2.4.1.227
   UDP-N-acetylglucosamine + Undecaprenyl-diphospho-N-acetylmuramoyl-L-alanyl-D-glutamyl-meso-2-6-diaminopimeloyl-D-alanyl-D-alanine <=> UDP + Undecaprenyl-diphospho-N-acetylmuramoyl--N-acetylglucosamine-L-ala-D-glu-meso-2-6-diaminopimeloyl-D-ala-D-ala  (cytosol)

6. UDP-N-acetylglucosamine-N-acetylmuramyl-(pentapeptide)pyrophosphoryl-undecaprenol N-acetylglucosamine transferase (rxn03933), EC 2.4.1.227
   UDP-N-acetylglucosamine + MurAc(oyl-L-Ala-D-gamma-Glu-L-Lys-D-Ala-D-Ala)-diphospho- undecaprenol <=> UDP + Undecaprenyl-diphospho-N-acetylmuramoyl-(N-acetylglucosamine)-L-alanyl-gamma-D-glutamyl-L-lysyl-D-alanyl-D-alanine  (cytosol)

7. Undecaprenyl-diphospho-N-acetylmuramoyl-(N-acetylglucosamine)- (rxn03407), EC 6.3.1.2
   ATP + NH3 + Undecaprenyl-diphospho-N-acetylmuramoyl-(N-acetylglucosamine)-L-alanyl-gamma-D-glutamyl-L-lysyl-D-alanyl-D-alanine => ADP + Phosphate + H+ + Undecaprenyl-diphospho-N-acetylmuramoyl-(N-acetylglucosamine)-L-alanyl-D-isoglutaminyl-L-lysyl-D-alanyl-D-alanine  (cytosol)

8. Undecaprenyl-diphosphate phosphohydrolase (rxn03901), EC 3.6.1.27
   H2O + Bactoprenyl diphosphate => Phosphate + H+ + Undecaprenylphosphate  (cytosol)